A KEGG organism pathway
Organism: Actinopolyspora erythraea (Prokaryotes > Bacteria > Actinomycetota > Actinopolyspora)
Projected from a reference pathway through KEGG orthologs, so not all of it need apply to this organism.
Only part of this genome's gene assignments is listed here.

## Genes
rpoB (CDG81_20040): DNA-directed RNA polymerase subunit beta [K03043; EC 2.7.7.6]
rpoC (CDG81_20035): DNA-directed RNA polymerase subunit beta' [K03046; EC 2.7.7.6]

Name of this pathway: RNA polymerase - Actinopolyspora erythraea
KEGG pathway aey03020
Class: Genetic Information Processing > Transcription
